Phytohormone action > signalling peptides > NCRP (non-cysteine-rich-peptide) category > CLE-peptide activity > CLE-precursor polypeptide
Oryza brachyantha, MapMan bin assignment (PLAZA 5.0)

Identifier: 11.10.1.10.1
Parent bin: Phytohormone action > signalling peptides > NCRP (non-cysteine-rich-peptide) category > CLE-peptide activity

Genes assigned to this bin (19):
OB04G26710, OB03G37410, OB05G33210, LOC102717141, OB02G44820, OB02G22870, OB01G26930, OB07G14610, OB05G30250, LOC102716505, OB04G23190, OB01G11840, OB05G30260, OB03G21480, OB01G40220, OB02G19540, LOC121053854, OB10G22020, OB01G40920
